EMBL GEMs Vagococcus lutrae LBD1: genome-scale metabolic model of Vagococcus lutrae LBD1
Built automatically with CarveMe from the RefSeq genome (Machado et al. 2018, PMID 30192979).

The model has 1024 reactions, 793 metabolites and 441 genes. Metabolites by compartment: cytosol 574, extracellular space 130, periplasm 89.
The model file names no subsystems; reactions are grouped by the subsystem or pathway that their identifiers have in BiGG, VMH, KEGG or MetaCyc, so a group may be only a fragment of its pathway.

Subsystems (reactions, genes):
- Exchange and demand reactions: 130, 0
- Glycerophospholipid metabolism: 90, 11
- Cell Envelope Biosynthesis: 90, 28
- Transport: 77, 78
- Nucleotide Salvage Pathway: 66, 32
- Alternate Carbon Metabolism: 64, 54
- Transport, Inner Membrane: 61, 24
- Cofactor and Prosthetic Group Biosynthesis: 61, 45
- Transport, extracellular: 29, 15
- Transport, Outer Membrane Porin: 28, 1
- Inorganic Ion Transport and Metabolism: 21, 8
- Glycolysis / Gluconeogenesis: 20, 27
- Arginine and proline metabolism: 12, 9
- Cysteine Metabolism: 11, 7
- Tyrosine, Tryptophan, and Phenylalanine Metabolism: 11, 9
- Nucleotides and nucleic acids: 10, 3
- Methionine Metabolism: 10, 4
- Carbohydrates and related molecules: 10, 7
- Reactions with no subsystem: 10, 6
- Purine and Pyrimidine Biosynthesis: 9, 12
- Pentose phosphate pathway: 9, 9
- Membrane Metabolism: 9, 1
- Membrane Lipid Metabolism: 8, 5
- Amino acids and related molecules: 8, 4
- Threonine and Lysine Metabolism: 8, 5
- Folate Metabolism: 8, 6
- Pyruvate metabolism: 7, 9
- Oxidative Phosphorylation: 7, 6
- Alanine and Aspartate Metabolism: 6, 8
- Sterol Biosynthesis: 6, 3
- Glycine and Serine Metabolism: 6, 5
- Transport, Outer Membrane: 5, 1
- Valine, leucine, and isoleucine metabolism: 5, 1
- Methylglyoxal Metabolism: 5, 5
- Starch and sucrose metabolism: 5, 4
- Pyrimidine metabolism: 4, 3
- Valine, leucine and isoleucine degradation: 4, 4
- Galactose metabolism: 3, 2
- Nucleotide Metabolism: 3, 3
- TCA cycle: 3, 2
- Citric Acid Cycle: 3, 2
- Amino Acid Metabolism: 3, 2
- Butanoate metabolism: 3, 6
- Folate biosynthesis: 3, 0
- Glutamate metabolism: 3, 2
- Glyoxylate Metabolism: 3, 1
- Central Metabolism: 3, 3
- Anaplerotic Reactions: 3, 3
- 1 2 Propanediol Catabolism: 2, 2
- PHAs Metabolism: 2, 1
- Nucleotides: 2, 1
- Glycerolipid metabolism: 2, 3
- Aromatic Compound degradation: 2, 0
- Nitrogen metabolism: 2, 1
- Membrane bioenergetics: 2, 4
- Purine metabolism: 2, 1
- Fatty Acid Metabolism: 2, 0
- Sulfur metabolism: 2, 0
- Vitamins and Cofactor Biosynthesis: 2, 1
- NAD Metabolism: 2, 3
- Biomass and maintenance functions: 2, 3
- Glycine, serine, alanine, and threonine metabolism: 2, 1
- Benzoate degradation: 1, 1
- Murein Recycling: 1, 1
- Vitamins & Cofactor Biosynthesis: 1, 1
- Pyruvate Met: 1, 1
- Alternate Carbon and Nitrogen source, Amines and Polyamines Metabolism: 1, 0
- Secondary transporters: 1, 0
- Lysine biosynthesis: 1, 0
- Phenylacetyl-CoA pathway: 1, 0
- Tetrahydrobiopterin: 1, 1
- Fatty acid synthesis: 1, 0
- Fructose and mannose metabolism: 1, 1
- Energy Metabolism: 1, 0
- Glycine, serine and threonine metabolism: 1, 2
- One carbon pool by folate: 1, 2
- Glyoxylate and dicarboxylate metabolism: 1, 0
- Calvin cycle/Pentose phosphate pathway: 1, 0
- Lipids: 1, 0
- Inositol phosphate metabolism: 1, 0
- Inositol Metabolism: 1, 1
- Nicotinate and nicotinamide metabolism: 1, 1
- Phenylalanine metabolism: 1, 0
- Homogentisate Pathway: 1, 0
- Propanoate metabolism: 1, 0
- Histidine metabolism: 1, 1
- Pyridoxine Metabolism: 1, 0
- Raffinose Metabolism: 1, 1
- Alanine, aspartate and glutamate metabolism: 1, 0
- Cell wall biosynthesis: 1, 0
- Cofactor and Prosthetic Group Metabolism: 1, 2
- ATP-driven transport: 1, 5
- Thiamine metabolism: 1, 1
- Tryptophan metabolism: 1, 2
- Aminosugar metabolism: 1, 1

Biomass reaction Biomass reaction: 0.000215957 10-Formyltetrahydrofolate + 0.497466 L-Alanine + 0.000215957 S-Adenosyl-L-methionine + 0.286451 L-Arginine + 0.233442 L-Asparagine + 0.233442 L-Aspartate + 52.4155 ATP + 0.00504062 Calcium + 0.00504062 Chloride + 0.000557809 Coenzyme A + 9.68419e-05 Co2+ + 0.129292 CTP + 0.000686609 Cu2+ + 0.0886878 L-Cysteine + 0.0253397 DATP + 0.0261638 DCTP + 0.0261638 DGTP + 0.0253397 DTTP + 0.000215957 Flavin adenine dinucleotide oxidized + 0.00650293 Fe2+ + 0.00756142 Fe3+ + 0.254849 L-Glutamine + 0.254849 L-Glutamate + 0.59329 Glycine + 0.208303 GTP + 47.0666 H2O + 0.0917461 L-Histidine + 0.281354 L-Isoleucine + 0.189029 Potassium + 0.436303 L-Leucine + 0.332324 L-Lysine + 0.148832 L-Methionine + 0.00840103 Magnesium + 0.000215957 5,10-Methylenetetrahydrofolate + 0.000669178 Mn2+ + 9.68419e-05 Menaquinol 8 + 0.00177318 Nicotinamide adenine dinucleotide + 0.000432883 Nicotinamide adenine dinucleotide phosphate + 0.179414 L-Phenylalanine + 0.214074 L-Proline + 0.000215957 Pyridoxal 5'-phosphate + 0.000215957 Riboflavin + 0.208977 L-Serine + 0.004201 Sulfate + 0.000215957 5,6,7,8-Tetrahydrofolate + 0.000215957 Thiamine diphosphate + 0.245675 L-Threonine + 0.0550478 L-Tryptophan + 0.133541 L-Tyrosine + 0.0968419 Undecaprenyl-diphospho-N-acetylmuramoyl-(N-acetylglucosamine)-L-ala-D-glu-meso-2,6-diaminopimeloyl-D-ala-D-ala + 0.139553 UTP + 0.409798 L-Valine + 0.000330231 Zinc => 52.2462 ADP + 52.2462 H+ + 52.242 Phosphate + 0.749462 Diphosphate